Organism: Marinobacter persicus. Proteins placed by automatic annotation (unreviewed entries).

Sub-pathway: L-methionine from S-methyl-5-thio-alpha-D-ribose 1-phosphate
Step 1 of 6: S-methyl-5-thioribose-1-phosphate isomerase (EC 5.3.1.23). Genes: mtnA (SAMN05216429_10112, A0A1I3NW69)
  5-(methylsulfanyl)-alpha-D-ribose 1-phosphate = 5-(methylsulfanyl)-D-ribulose 1-phosphate [RHEA:19989]
  5-deoxy-alpha-D-ribose 1-phosphate = 5-deoxy-D-ribulose 1-phosphate [RHEA:61296]

Pathway: L-methionine biosynthesis via salvage pathway (amino-acid biosynthesis) in Marinobacter persicus.
